Organism: Sulfurifustis variabilis. Proteins placed by automatic annotation (unreviewed entries).

Member: 6-carboxytetrahydropterin synthase (EC 4.1.2.50). Genes: SVA_2136 (A0A1B4V577)
  7,8-dihydroneopterin 3'-triphosphate + H2O = 6-carboxy-5,6,7,8-tetrahydropterin + triphosphate + acetaldehyde + 2 H(+) [RHEA:27966]
Member: 7-carboxy-7-deazaguanine synthase (EC 4.3.99.3). Genes: queE (SVA_3310, A0A1B4VGC1)
  6-carboxy-5,6,7,8-tetrahydropterin + H(+) = 7-carboxy-7-carbaguanine + NH4(+) [RHEA:27974]
Member: 7-cyano-7-deazaguanine synthase (EC 6.3.4.20). Genes: queC (SVA_3309, A0A1C7AF43)
  7-carboxy-7-carbaguanine + NH4(+) + 2 ATP = 7-cyano-7-carbaguanine + 2 AMP + 2 diphosphate + 2 H(+) [RHEA:27982]

Pathway: 7-cyano-7-deazaguanine biosynthesis (purine metabolism) in Sulfurifustis variabilis.
